EMBL GEMs Hyphomonas atlantica 22II1 22F38: Lysine metabolism
Organism: Hyphomonas atlantica 22II1 22F38
5 reactions and 4 genes.
The model file names no subsystems; reactions are grouped by the subsystem or pathway that their identifiers have in BiGG, VMH, KEGG or MetaCyc, so a group may be only a fragment of its pathway.

1. Lysine oxygenase, EC 1.13.12.2
   L-Lysine + O2 -> CO2 + H+ + H2O + 5-Aminopentanamide  (cytosol)

2. APENTAMAH, EC 3.5.1.30
   H2O + 5-Aminopentanamide -> 5-Aminopentanoate + Ammonia  (cytosol)

3. 5-aminopentanoate:2-oxoglutarate aminotransferase, EC 2.6.1.48
   2-Oxoglutarate + 5-Aminopentanoate <-> L-Glutamate + 5-Oxopentanoate  (cytosol)

4. Glutarate-semialdehyde:NAD+ oxidoreductase, EC 1.2.1.20
   H2O + NAD+ + 5-Oxopentanoate -> 2 H+ + NADH + Glutarate  (cytosol)
   Genes: ACXAH5_RS08380 or WP_035553191.1 or WP_035553709.1

5. Glutaryl-CoA synthetase, EC 6.2.1.6
   ATP + CoA + Glutarate -> ADP + Phosphate + Glutaryl-CoA  (cytosol)
   Genes: WP_035547183.1

Genes: WP_035547183.1, ACXAH5_RS08380, WP_035553191.1, WP_035553709.1